Organism: Phyllostachys edulis
Source: MapMan bin assignment (PLAZA 5.0)

Genes assigned to this bin (4):
PH02Gene23004, PH02Gene23210, PH02Gene29021, PH02Gene35252

MapMan bin: Protein homeostasis > protein quality control > mitochondrial Hsp70 chaperone system > co-chaperone (Hsp40)
Identifier: 19.1.3.2
Parent bin: Protein homeostasis > protein quality control > mitochondrial Hsp70 chaperone system
